Organism: Zymoseptoria brevis. Proteins placed by automatic annotation (unreviewed entries).

Sub-pathway: L-glutamate 5-semialdehyde from L-glutamate
Step 2 of 2: glutamate-5-semialdehyde dehydrogenase (EC 1.2.1.41). Genes: TI39_contig310g00010 (A0A0F4GTS2)
  L-glutamate 5-semialdehyde + phosphate + NADP(+) = L-glutamyl 5-phosphate + NADPH + H(+) [RHEA:19541]

Sub-pathway: L-glutamate 5-semialdehyde from L-ornithine
Step 1 of 1: ornithine aminotransferase (EC 2.6.1.13). Genes: TI39_contig587g00006 (A0A0F4GHW6)
  a 2-oxocarboxylate + L-ornithine = L-glutamate 5-semialdehyde + an L-alpha-amino acid [RHEA:13877]

Sub-pathway: L-proline from L-glutamate 5-semialdehyde
Step 1 of 1: pyrroline-5-carboxylate reductase (EC 1.5.1.2). Genes: TI39_contig4177g00002 (A0A0F4GED8)
  L-proline + NADP(+) = (S)-1-pyrroline-5-carboxylate + NADPH + 2 H(+) [RHEA:14109]

Pathway: L-proline biosynthesis (amino-acid biosynthesis) in Zymoseptoria brevis.
